Sevir.2G292500 targets
Setaria viridis, PlantRegMap

Method: promoter motif matches that lie in conserved elements or pass the FunTFBS conservation filter

Targets with a functional binding site (FunTFBS) (51):
Sevir.2G154100 Sevir.6G152600 Sevir.7G133900 Sevir.5G129100 Sevir.8G035800 Sevir.2G224800 Sevir.6G151500 Sevir.3G197700 Sevir.9G021400 Sevir.7G316000 Sevir.2G063700 Sevir.3G215000 Sevir.2G065100 Sevir.2G413200 Sevir.6G207200 Sevir.3G367200 Sevir.1G256300 Sevir.3G215100 Sevir.1G334700 Sevir.3G252500 Sevir.9G219400 Sevir.4G019000 Sevir.5G453200 Sevir.9G336400 Sevir.2G057600
Sevir.4G300400 Sevir.9G045800 Sevir.5G376800 Sevir.9G062400 Sevir.5G463500 Sevir.3G292100 Sevir.7G192300 Sevir.4G004300 Sevir.9G148400 Sevir.9G264000 Sevir.9G436000 Sevir.4G019100 Sevir.4G239100 Sevir.2G273400 Sevir.2G262900 Sevir.3G199300 Sevir.9G220800 Sevir.8G052400 Sevir.3G170500 Sevir.2G260700 Sevir.9G247200 Sevir.2G414600 Sevir.3G266300 Sevir.8G086200 Sevir.9G500900
Sevir.3G167300

Targets with a motif in a conserved element (121):
Sevir.6G086200 Sevir.9G050700 Sevir.9G042600 Sevir.2G293700 Sevir.8G181000 Sevir.3G051700 Sevir.2G032300 Sevir.1G078100 Sevir.9G112800 Sevir.1G351900 Sevir.2G405700 Sevir.2G421000 Sevir.3G052800 Sevir.5G224600 Sevir.9G467400 Sevir.1G333300 Sevir.4G118000 Sevir.1G375600 Sevir.9G063800 Sevir.3G339100 Sevir.6G061300 Sevir.2G043500 Sevir.1G090500 Sevir.2G292600 Sevir.2G174700
Sevir.2G420900 Sevir.9G057000 Sevir.2G268300 Sevir.2G226300 Sevir.9G474300 Sevir.2G431700 Sevir.2G316500 Sevir.1G126400 Sevir.3G063900 Sevir.3G345400 Sevir.4G037800 Sevir.5G014200 Sevir.9G102100 Sevir.7G028800 Sevir.5G332100 Sevir.2G384700 Sevir.4G148400 Sevir.7G133400 Sevir.9G343800 Sevir.6G004900 Sevir.1G113800 Sevir.4G250200 Sevir.2G266700 Sevir.1G195400 Sevir.2G126000
Sevir.5G058200 Sevir.9G536200 Sevir.7G201700 Sevir.7G255700 Sevir.9G080900 Sevir.1G030900 Sevir.2G407200 Sevir.9G519100 Sevir.9G263800 Sevir.6G116400 Sevir.1G211000 Sevir.9G457900 Sevir.4G202000 Sevir.6G136300 Sevir.8G076500 Sevir.3G400100 Sevir.9G558500 Sevir.3G338300 Sevir.3G180600 Sevir.1G333500 Sevir.1G256600 Sevir.2G080100 Sevir.2G056600 Sevir.7G168400 Sevir.1G090600
Sevir.9G109500 Sevir.6G226300 Sevir.3G168200 Sevir.5G333000 Sevir.2G292500 Sevir.1G213700 Sevir.5G225700 Sevir.1G078200 Sevir.7G132300 Sevir.8G195000 Sevir.1G364500 Sevir.7G180200 Sevir.9G407100 Sevir.3G256300 Sevir.2G222300 Sevir.1G256500 Sevir.7G222800 Sevir.9G080800 Sevir.1G028200 Sevir.3G162800 Sevir.1G116600 Sevir.3G116800 Sevir.3G115600 Sevir.9G351900 Sevir.1G028100
Sevir.6G116500 Sevir.5G066700 Sevir.9G230900 Sevir.1G099100 Sevir.6G182500 Sevir.6G212200 Sevir.5G327100 Sevir.5G212700 Sevir.1G079300 Sevir.5G255500 Sevir.9G438500 Sevir.9G127100 Sevir.6G242500 Sevir.8G135900 Sevir.7G050800 Sevir.7G168000 Sevir.2G424800 Sevir.1G353900 Sevir.9G475200 Sevir.8G109500 Sevir.5G137500
